Isopentenyl diphosphate biosynthesis via DXP pathway in Streptomyces fodineus

Class: Isoprenoid biosynthesis. Proteins placed by automatic annotation (unreviewed entries).

Sub-pathway: isopentenyl diphosphate from 1-deoxy-D-xylulose 5-phosphate
Step 1 of 6: 1-deoxy-D-xylulose-5-phosphate reductoisomerase (EC 1.1.1.267). Genes: dxr (BFF78_12685, A0A1D7Y8A2)
  2-C-methyl-D-erythritol 4-phosphate + NADP(+) = 1-deoxy-D-xylulose 5-phosphate + NADPH + H(+) [RHEA:13717]
Step 2 of 6: 2-C-methyl-D-erythritol 4-phosphate cytidylyltransferase (EC 2.7.7.60). Genes: ispD (BFF78_23220, A0A1D7YD89)
  2-C-methyl-D-erythritol 4-phosphate + CTP + H(+) = 4-CDP-2-C-methyl-D-erythritol + diphosphate [RHEA:13429]
Step 3 of 6: 4-(cytidine 5'-diphospho)-2-C-methyl-D-erythritol kinase (EC 2.7.1.148). Genes: ispE (BFF78_24590, A0A1D7YE95)
  4-CDP-2-C-methyl-D-erythritol + ATP = 4-CDP-2-C-methyl-D-erythritol 2-phosphate + ADP + H(+) [RHEA:18437]
Step 4 of 6: 2-C-methyl-D-erythritol 2,4-cyclodiphosphate synthase (EC 4.6.1.12). Genes: ispF (BFF78_23225, A0A1D7YE26)
  4-CDP-2-C-methyl-D-erythritol 2-phosphate = 2-C-methyl-D-erythritol 2,4-cyclic diphosphate + CMP [RHEA:23864]
Step 5 of 6: (E)-4-hydroxy-3-methylbut-2-enyl-diphosphate synthase (flavodoxin) (EC 1.17.7.3). Genes: ispG (BFF78_06405, A0A1D7Y540), ispG (BFF78_12675, A0A1D7Y8X2)
  (2E)-4-hydroxy-3-methylbut-2-enyl diphosphate + oxidized [flavodoxin] + H2O + 2 H(+) = 2-C-methyl-D-erythritol 2,4-cyclic diphosphate + reduced [flavodoxin] [RHEA:43604]
Step 6 of 6: 4-hydroxy-3-methylbut-2-enyl diphosphate reductase (EC 1.17.7.4). Genes: ispH (BFF78_15825, A0A1D7YNF8)
  isopentenyl diphosphate + 2 oxidized [2Fe-2S]-[ferredoxin] + H2O = (2E)-4-hydroxy-3-methylbut-2-enyl diphosphate + 2 reduced [2Fe-2S]-[ferredoxin] + 2 H(+) [RHEA:24488]
  dimethylallyl diphosphate + 2 oxidized [2Fe-2S]-[ferredoxin] + H2O = (2E)-4-hydroxy-3-methylbut-2-enyl diphosphate + 2 reduced [2Fe-2S]-[ferredoxin] + 2 H(+) [RHEA:24825]
